Yersinia ruckeri NVI-5089
=========================

Carbohydrate-active enzymes of this genome, by CAZy family (locus or protein name [GenBank protein]).
Taxonomy ID: 29486
Lineage: cellular organisms; Bacteria; Pseudomonadati; Pseudomonadota; Gammaproteobacteria; Enterobacterales; Yersiniaceae; Yersinia
Glycoside Hydrolases (GH) in 31 proteins; GlycosylTransferases (GT) in 32 proteins; Polysaccharide Lyases (PL) in 2 proteins; Carbohydrate Esterases (CE) in 3 proteins; Auxiliary Activitys (AA) in 2 proteins; Carbohydrate-Binding Modules (CBM) in 9 proteins

GH1
  ND440_09580 [UZX63948.1]
  ND440_06890 [UZX66516.1]
GH2
  ND440_04540 [UZX66082.1]
  ND440_10245 [UZX64067.1]
GH3
  ND440_06775 (NagZ) [UZX66495.1]
GH4
  ND440_00830 [UZX65428.1]
GH8
  ND440_00365 (BcsZ) [UZX65337.1]
GH13
  ND440_01905 (TreC) [UZX65618.1]
GH18
  ND440_09660 [UZX63964.1]
GH20
  ND440_05145 [UZX66192.1]
GH23
  ND440_02795 (MltC) [UZX65766.1]
  ND440_14350 (SltY) [UZX64789.1]
  ND440_04945 [UZX66161.1]
  ND440_12350 (MltF) [UZX64438.1]
  ND440_09065 [UZX63852.1]
GH23+CBM50+CBM50
  ND440_03630 (MltD) [UZX65920.1]
GH24
  ND440_07710 [UZX66661.1]
GH73
  ND440_10075 (FlgJ) [UZX64034.1]
GH77
  ND440_00610 (MalQ) [UZX65384.1]
GH102
  ND440_03325 (MltA) [UZX65865.1]
GH103
  ND440_11470 (MltB) [UZX64290.1]
GH105
  ND440_14565 [UZX64821.1]
GH108
  ND440_13570 [UZX64646.1]
GH154
  ND440_14550 [UZX64818.1]
GH186
  ND440_06595 [UZX66459.1]
GHnc
  ND440_13205 [UZX64585.1]
  ND440_17530 [UZX66989.1]
  ND440_06730 (MltG) [UZX66486.1]
GT2
  ND440_06600 (MdoH) [UZX66460.1]
  ND440_08915 (ArnC) [UZX63828.1]
  ND440_02275 [UZX65678.1]
  ND440_02780 [UZX65765.1]
  ND440_00915 [UZX65442.1]
  ND440_16665 [UZX65177.1]
  ND440_00355 (BcsA) [UZX65336.1]
  ND440_04520 [UZX66079.1]
  ND440_10990 [UZX64199.1]
GT4
  ND440_15495 [UZX64975.1]
GT5
  ND440_00570 (GlgA) [UZX65376.1]
GT9
  ND440_14530 (RfaQ) [UZX64814.1]
  ND440_16655 (RfaC) [UZX65175.1]
  ND440_16650 (RfaF) [UZX65174.1]
  ND440_00910 [UZX65441.1]
GT19
  ND440_03495 (LpxB) [UZX65898.1]
GT26
  ND440_16125 (RffM) [UZX65084.1]
GT28
  ND440_13980 (MurG) [UZX64720.1]
GT30
  ND440_16660 (WaaA) [UZX65176.1]
GT32
  ND440_01545 [UZX65551.1]
GT35
  ND440_04490 [UZX66075.1]
  ND440_00575 (GlgP) [UZX65377.1]
  ND440_00605 (MalP) [UZX65383.1]
GT51
  ND440_12185 (PbpC) [UZX64406.1]
  ND440_00720 (MrcA) [UZX65406.1]
  ND440_13735 (MrcB) [UZX64676.1]
GT56
  ND440_16135 [UZX65086.1]
GT83
  ND440_08900 (ArnT) [UZX63825.1]
GT119
  ND440_13985 (FtsW) [UZX64721.1]
  ND440_04645 (MrdB) [UZX66101.1]
GT120
  ND440_16130 (WzyE) [UZX65085.1]
GT121
  ND440_14525 [UZX64813.1]
PL8
  ND440_14640 [UZX64836.1]
  ND440_14625 [UZX64833.1]
CE9
  ND440_14580 (NagA) [UZX64824.1]
  ND440_05115 (NagA) [UZX66187.1]
CE11
  ND440_13950 (LpxC) [UZX64714.1]
AA10
  ND440_15425 [UZX64963.1]
AA10+CBM5
  ND440_13055 (GbpA) [UZX64555.1]
CBM5+CBM5
  ND440_16225 [UZX65102.1]
CBM34+GH13
  ND440_03865 (MalZ) [UZX65961.1]
CBM48+GH13
  ND440_00555 (GlgB) [UZX65373.1]
  ND440_00560 (GlgX) [UZX65374.1]
CBM50
  ND440_13310 (NlpD) [UZX64600.1]
  ND440_07450 (MepM) [UZX66615.1]
CBM50+CBM50
  ND440_15310 (AmiB) [UZX66941.1]